(R,R)-butane-2,3-diol biosynthesis in Asanoa hainanensis

Class: Polyol metabolism. Proteins placed by automatic annotation (unreviewed entries).

Sub-pathway: (R,R)-butane-2,3-diol from pyruvate
Step 2 of 3: acetolactate decarboxylase (EC 4.1.1.5). Genes: SAMN05421812_103176 (A0A239JY18), SAMN05421812_116155 (A0A239PBA7)
  (2S)-2-acetolactate + H(+) = (R)-acetoin + CO2 [RHEA:21580]
